A KEGG organism pathway
Organism: Dalotia coriaria (greenhouse rove beetle) (Eukaryotes > Animals > Insects > Coleoptera)
The steps and any description are KEGG's general ones. This genome's genes are matched to them by orthology.
Only part of this genome's gene assignments is listed here.

[Reaction sequence 1]
1. Starch => D-Glucose 1-phosphate. Starch + Orthophosphate <=> Amylose + D-Glucose 1-phosphate (R02111, EC 2.4.1.1). Catalysed by glycogen phosphorylase: GlyP (135792678).
2. D-Glucose 1-phosphate <=> D-Glucose 6-phosphate (R08639, EC 5.4.2.2). Catalysed by phosphoglucomutase: Pgm1 (135799988).

[Further reactions]
D-Glucose 1-phosphate => UDP-glucose. UTP + D-Glucose 1-phosphate <=> Diphosphate + UDP-glucose (R00289, EC 2.7.7.9). Catalysed by UTP--glucose-1-phosphate uridylyltransferase: 135799113, 135801983.
UDP-glucose => Amylose. UDP-glucose + Amylose <=> UDP + Amylose (R00292, EC 2.4.1.11). Catalysed by glycogen synthase: GlyS (135799549).
UDP-glucose + D-Glucose 6-phosphate => alpha,alpha'-Trehalose 6-phosphate. UDP-glucose + alpha-D-Glucose 6-phosphate <=> UDP + alpha,alpha'-Trehalose 6-phosphate (R02737, EC 2.4.1.15). Catalysed by trehalose 6-phosphate synthase/phosphatase: Tps1 (135792941).
alpha,alpha'-Trehalose 6-phosphate => alpha,alpha-Trehalose. alpha,alpha'-Trehalose 6-phosphate + H2O <=> alpha,alpha-Trehalose + Orthophosphate (R02778, EC 3.1.3.12). Catalysed by trehalose 6-phosphate synthase/phosphatase: Tps1.

This pathway is Starch and sucrose metabolism - Dalotia coriaria (greenhouse rove beetle).
KEGG pathway dcor00500
Class: Metabolism > Carbohydrate metabolism
